PpGpp biosynthesis in Photorhabdus stackebrandtii

Class: Purine metabolism. Proteins placed by automatic annotation (unreviewed entries).

Sub-pathway: ppGpp from GDP
Step 1 of 1: guanosine-3',5'-bis(diphosphate) 3'-diphosphatase (EC 3.1.7.2). Genes: C5470_14915 (A0A7X5QNL4)
  guanosine 3',5'-bis(diphosphate) + H2O = GDP + diphosphate + H(+) [RHEA:14253]

Sub-pathway: ppGpp from GTP
Step 2 of 2: guanosine-5'-triphosphate,3'-diphosphate diphosphatase (EC 3.6.1.40). Genes: gppA (C5470_15595, A0A7X5QNU5)
  guanosine 3'-diphosphate 5'-triphosphate + H2O = guanosine 3',5'-bis(diphosphate) + phosphate + H(+) [RHEA:13073]
